XMP biosynthesis via de novo pathway in Jannaschia aquimarina

Class: Purine metabolism. Proteins placed by automatic annotation (unreviewed entries).

Sub-pathway: XMP from IMP
Step 1 of 1: IMP dehydrogenase (EC 1.1.1.205). Genes: guaB_1 (jaqu_26390, A0A0D1D6R7)
  IMP + NAD(+) + H2O = XMP + NADH + H(+) [RHEA:11708]
